FAD biosynthesis in Nitrosomonas mobilis

Class: Cofactor biosynthesis. Proteins placed by automatic annotation (unreviewed entries).

Sub-pathway: FAD from FMN
Step 1 of 1: FAD synthase (EC 2.7.7.2); riboflavin kinase (EC 2.7.1.26). Genes: ribF (NSMM_480042, A0A1G5SGP2)
  FMN + ATP + H(+) = FAD + diphosphate [RHEA:17237]
  riboflavin + ATP = FMN + ADP + H(+) [RHEA:14357]
